GMP biosynthesis via salvage pathway in Oceanicella actignis

Class: Purine metabolism. Proteins placed by automatic annotation (unreviewed entries).

Sub-pathway: GMP from guanine
Step 1 of 1: hypoxanthine phosphoribosyltransferase (EC 2.4.2.8); xanthine phosphoribosyltransferase (EC 2.4.2.22). Genes: gpt (SAMN05216200_101433, A0A1M7S1G7)
  GMP + diphosphate = guanine + 5-phospho-alpha-D-ribose 1-diphosphate [RHEA:25424]
  IMP + diphosphate = hypoxanthine + 5-phospho-alpha-D-ribose 1-diphosphate [RHEA:17973]
  XMP + diphosphate = xanthine + 5-phospho-alpha-D-ribose 1-diphosphate [RHEA:10800]
